Organism: Eragrostis curvula
Source: MapMan bin assignment (PLAZA 5.0)

Genes assigned to this bin (5):
EJB05_41473, EJB05_41471, EJB05_06257, EJB05_41475, EJB05_06224

MapMan bin: Coenzyme metabolism > tetrapyrrol biosynthesis > heme biosynthesis and modification > heme oxygenase
Identifier: 7.12.5.2
Parent bin: Coenzyme metabolism > tetrapyrrol biosynthesis > heme biosynthesis and modification
